A KEGG organism pathway
Organism: Phormidium sp. PBR-2020 (Prokaryotes > Bacteria > Cyanobacteriota > Phormidium)
The steps and any description are KEGG's general ones. This genome's genes are matched to them by orthology.

[Reactions]
  L-Asparaginyl-tRNA(Asn) => L-Aspartyl-tRNA(Asn). L-Asparaginyl-tRNA(Asn) + L-Glutamate + Orthophosphate + ADP <=> L-Aspartyl-tRNA(Asn) + L-Glutamine + ATP + H2O (R04212, EC 6.3.5.6). Catalysed by aspartyl-tRNA(Asn)/glutamyl-tRNA(Gln) amidotransferase subunit A: gatA (JWS08_10605); aspartyl-tRNA(Asn)/glutamyl-tRNA(Gln) amidotransferase subunit B: gatB (JWS08_05035); aspartyl-tRNA(Asn)/glutamyl-tRNA(Gln) amidotransferase subunit C: gatC (JWS08_21475).
  Glutaminyl-tRNA => L-Glutamyl-tRNA(Gln). Glutaminyl-tRNA + L-Glutamate + Orthophosphate + ADP <=> L-Glutamyl-tRNA(Gln) + L-Glutamine + ATP + H2O (R03905, EC 6.3.5.7). Catalysed by aspartyl-tRNA(Asn)/glutamyl-tRNA(Gln) amidotransferase subunit A: gatA; aspartyl-tRNA(Asn)/glutamyl-tRNA(Gln) amidotransferase subunit B: gatB; aspartyl-tRNA(Asn)/glutamyl-tRNA(Gln) amidotransferase subunit C: gatC.
  L-Glutamate => L-Glutamyl-tRNA(Glu). tRNA(Glu) + L-Glutamate + ATP <=> L-Glutamyl-tRNA(Glu) + Diphosphate + AMP (R05578, EC 6.1.1.17). Catalysed by glutamyl-tRNA synthetase: JWS08_20705.

[Other genes on the map]
  JWS08_04300: tRNA-Ala [K14218]
  JWS08_10920: tRNA-Ala [K14218]
  JWS08_14675: tRNA-Ala [K14218]
  JWS08_20480: tRNA-Ala [K14218]
  JWS08_05870: tRNA-Arg [K14219]
  JWS08_13545: tRNA-Arg [K14219]
  JWS08_14125: tRNA-Arg [K14219]
  JWS08_21250: tRNA-Arg [K14219]
  JWS08_00245: tRNA-Asn [K14220]
  JWS08_20700: tRNA-Asp [K14221]
  JWS08_01915: tRNA-Cys [K14222]
  JWS08_00075: tRNA-Gln [K14223]
  JWS08_02980: tRNA-Glu [K14224]
  JWS08_03090: tRNA-Glu [K14224]
  JWS08_07515: tRNA-Gly [K14225]
  JWS08_11135: tRNA-Gly [K14225]
  JWS08_15615: tRNA-Gly [K14225]
  JWS08_17020: tRNA-His [K14226]
  JWS08_10915: tRNA-Ile [K14227]
  JWS08_20485: tRNA-Ile [K14227]
  JWS08_01335: tRNA-Leu [K14228]
  JWS08_05850: tRNA-Leu [K14228]
  JWS08_13400: tRNA-Leu [K14228]
  JWS08_14240: tRNA-Leu [K14228]
  JWS08_19220: tRNA-Leu [K14228]
  JWS08_11530: tRNA-Lys [K14229]
  JWS08_00615: tRNA-Met [K14230]
  JWS08_05755: tRNA-Ile [K14230]
  JWS08_10985: tRNA-Met [K14230]
  JWS08_09635: tRNA-Phe [K14231]
  JWS08_02265: tRNA-Pro [K14232]
  JWS08_10895: tRNA-Pro [K14232]
  JWS08_18030: tRNA-Pro [K14232]
  JWS08_04580: tRNA-Ser [K14233]
  JWS08_06205: tRNA-Ser [K14233]
  JWS08_07530: tRNA-Ser [K14233]
  JWS08_10615: tRNA-Ser [K14233]
  JWS08_01955: tRNA-Thr [K14234]
  JWS08_04835: tRNA-Thr [K14234]
  JWS08_12135: tRNA-Thr [K14234]
  JWS08_09220: tRNA-Trp [K14235]
  JWS08_01950: tRNA-Tyr [K14236]
  JWS08_01790: tRNA-Val [K14237]
  JWS08_09030: tRNA-Val [K14237]
  JWS08_16100: tRNA-Val [K14237]

The pathway described above: Aminoacyl-tRNA biosynthesis - Phormidium sp. PBR-2020
KEGG pathway phor00970
Class: Genetic Information Processing > Translation
